Proximal tubule bicarbonate reclamation - Phascolarctos cinereus (koala)
KEGG pathway pcw04964
Organism: Phascolarctos cinereus (koala) (Eukaryotes > Animals > Mammals > other Metatheria)
Projected from a reference pathway through KEGG orthologs, so not all of it need apply to this organism.
Class: Organismal Systems > Excretory system

[Genes]
* MDH1 (110207709): malate dehydrogenase, cytoplasmic isoform X1 [K00025; EC 1.1.1.37]
* GLUD1 (110215449): glutamate dehydrogenase 1, mitochondrial [K00261; EC 1.4.1.3]
* GLS2 (110210941): glutaminase liver isoform, mitochondrial isoform X1 [K01425; EC 3.5.1.2]
* GLS (110213276): glutaminase kidney isoform, mitochondrial isoform X1 [K01425; EC 3.5.1.2]
* FXYD2 (110210628): sodium/potassium-transporting ATPase subunit gamma isoform X1 [K01538]
* ATP1A2 (110203112): sodium/potassium-transporting ATPase subunit alpha-2 [K01539; EC 7.2.2.13]
* 110203115: sodium\/potassium-transporting ATPase subunit alpha-2-like isoform X1 [K01539; EC 7.2.2.13]
* ATP1A1 (110219354): sodium/potassium-transporting ATPase subunit alpha-1 [K01539; EC 7.2.2.13]
* ATP1A3 (110220180): LOW QUALITY PROTEIN: sodium/potassium-transporting ATPase subunit alpha-3 [K01539; EC 7.2.2.13]
* ATP1B2 (110194460): sodium/potassium-transporting ATPase subunit beta-2 [K01540]
* ATP1B3 (110197228): sodium/potassium-transporting ATPase subunit beta-3 [K01540]
* ATP1B1 (110199765): sodium/potassium-transporting ATPase subunit beta-1 [K01540]
* ATP1B4 (110200046): protein ATP1B4 [K01540]
* PCK2 (110194580): phosphoenolpyruvate carboxykinase [GTP], mitochondrial [K01596; EC 4.1.1.32]
* 110204577: phosphoenolpyruvate carboxykinase (GTP) [K01596; EC 4.1.1.32]
* PCK1 (110205141): LOW QUALITY PROTEIN: phosphoenolpyruvate carboxykinase, cytosolic [GTP] [K01596; EC 4.1.1.32]
* AQP1 (110192952): aquaporin-1 [K09864]
* SLC9A3 (110207918): LOW QUALITY PROTEIN: sodium/hydrogen exchanger 3 [K12040]
* SLC4A4 (110209807): electrogenic sodium bicarbonate cotransporter 1 isoform X1 [K13575]
* SLC38A3 (110217077): sodium-coupled neutral amino acid transporter 3 [K13576]
* 110218191: LOW QUALITY PROTEIN: mitochondrial dicarboxylate carrier-like [K13577]
* SLC25A10 (110218234): LOW QUALITY PROTEIN: mitochondrial dicarboxylate carrier [K13577]
* CA2 (110214700): carbonic anhydrase 2 isoform X1 [K18245; EC 4.2.1.1]
* CA4 (110211867): LOW QUALITY PROTEIN: carbonic anhydrase 4 [K18246; EC 4.2.1.1]
